beta-Alanine metabolism in unclassified Mediterranea (metagenomic species pangenome msp_1278)
Subsystem of Gut microbiome atlas model msp_1278, a genome-scale metabolic model of unclassified Mediterranea (metagenomic species pangenome msp_1278). It holds 4 reactions.
The model file names no subsystems; reactions are grouped by the subsystem or pathway that their identifiers have in BiGG, VMH, KEGG or MetaCyc, so a group may be only a fragment of its pathway.

reaction | equation | compartment | EC | gene rule | PMID
L-Aspartate 1-carboxy-lyase | L-Aspartate + H+ → CO2 + beta-Alanine | cytosol | 4.1.1.11, 4.1.1.15 | - | -
3-Aminopropanoate:2-oxoglutarate aminotransferase | 2-Oxoglutarate + beta-Alanine ⇌ L-Glutamate + 3-Oxopropanoate | cytosol | 2.6.1.19, 2.6.1.55 | - | -
(R)-Pantoate:beta-alanine ligase (AMP-forming) | ATP + beta-Alanine + Pantoate → PPi + AMP + PAN | cytosol | 6.3.2.1 | - | -
beta-Aminopropion aldehyde:NAD+ oxidoreductase | H2O + NAD + 3-Aminopropanal → NADH + 2 H+ + beta-Alanine | cytosol | 1.2.1.3 | - | -